Cobalamine/B12 biosynthesis in Sellimonas intestinalis VE303-03

Genome GCF_023008365.1 (Clostridia); 18 of 24 orthologous groups present.

- CysG, Uroporphyrinogen-III C-methyltransferase (COG0007; EC 2.1.1.107): K5I26_RS05825 (WP_247210964.1, 514 aa)
- CobF, Precorrin-2 methylase (COG2243; EC 2.1.1.130): K5I26_RS05760 (WP_024733561.1, 243 aa)
- CobJ, Precorrin-3B methylase (COG1010; EC 2.1.1.131): K5I26_RS05770 (WP_024733559.1, 249 aa)
- CobM, Precorrin-4 methylase (COG2875; EC 2.1.1.133;EC 2.1.1.271): K5I26_RS05765 (WP_024733560.1, 259 aa)
- CobK, Precorrin-6x reductase (COG2099; EC 1.3.1.54): K5I26_RS05725 (WP_024733569.1, 267 aa)
- CobL, Precorrin-6B methylase 1 (COG2241; EC 2.1.1.132): K5I26_RS05775 (WP_024733558.1, 410 aa)
- CobL, Precorrin-6B methylase 2 (COG2242; EC 2.1.1.132): K5I26_RS05775 (WP_024733558.1, 410 aa)
- CobH, Precorrin-8X methylmutase CbiC/CobH (COG2082; EC 5.4.99.61): K5I26_RS05815 (WP_024733550.1, 218 aa)
- CobB, Cobyrinic acid a,c-diamide synthase (COG1797; EC 6.3.5.9;EC6.3.5.11): K5I26_RS05780 (WP_024733557.1, 467 aa)
- BtuR, ATP:corrinoid adenosyltransferase (COG2109; EC 2.5.1.17): K5I26_RS05735 (WP_024733567.1, 174 aa)
- CobQ, Cobyric acid synthase (COG1492; EC 6.3.5.10): K5I26_RS05810 (WP_024733551.1, 505 aa)
- CbiB, Cobalamin biosynthesis protein CobD/CbiB (COG1270; EC 6.3.1.10): K5I26_RS05800 (WP_024733553.1, 324 aa)
- CobU, Adenosyl cobinamide kinase/adenosyl cobinamide phosphate guanylyltransferase (COG2087; EC 2.7.7.62;EC 2.7.1.156): K5I26_RS05730 (WP_024733568.1, 192 aa), K5I26_RS10390 (WP_024732777.1, 108 aa)
- CobS, Cobalamin synthase CobS (adenosylcobinamide-GDP ribazoletransferase) (COG0368; EC 2.7.8.26): K5I26_RS05790 (WP_024733555.1, 260 aa)
- CbiK, Cobalamin biosynthesis protein CbiK, Co2+ chelatase (COG4822; EC 4.99.1.3): K5I26_RS05750 (WP_024733563.1, 264 aa), K5I26_RS10680 (WP_024732729.1, 402 aa)
- CbiG, Cobalt-precorrin 5A hydrolase (COG2073; EC 3.7.1.12): K5I26_RS05720 (WP_024733570.1, 368 aa)
- CbiD, Cobalt-precorrin-5B methyltransferase (COG1903; EC 2.1.1.195): K5I26_RS05755 (WP_024733562.1, 403 aa)
- CobT, NaMN:DMB phosphoribosyltransferase (COG2038; EC 2.4.2.21): K5I26_RS05785 (WP_024733556.1, 356 aa)
Not found in this genome: CobN (COG1429), CobT2 (COG4547), PduO (COG2096), CobY (COG2266), SirB (COG2138), CbiZ (COG1865)
